One subsystem of Lelliottia_amnigena_S10_bc10__testmultiplegenomes_RAST_fbamodel_SEED_model (TheMEMOLab/SalmonMicrobialGenomeAtlas_SMGA), a genome-scale metabolic model of Lelliottia amnigena: 8 reactions and 8 genes.
The model file names no subsystems; reactions are grouped by the subsystem or pathway that their identifiers have in BiGG, VMH, KEGG or MetaCyc, so a group may be only a fragment of its pathway.

1. 5-methyltetrahydrofolate:NADP+ oxidoreductase, EC 1.5.1.20
   NADP + 5-Methyltetrahydrofolate <-> NADPH + H+ + 5-10-Methylenetetrahydrofolate  (cytosol_0)
   Genes: Lelliottia_amnigena_S10_bc10__testmultiplegenomes.RAST.CDS.2690

2. 5,10-methylenetetrahydrofolate:NADP+ oxidoreductase, EC 1.5.1.5
   NADP + 5-10-Methylenetetrahydrofolate <-> NADPH + 5-10-Methenyltetrahydrofolate  (cytosol_0)
   Genes: Lelliottia_amnigena_S10_bc10__testmultiplegenomes.RAST.CDS.4006

3. 5,10-Methenyltetrahydrofolate 5-hydrolase(decyclizing), EC 3.5.4.9
   H2O + 5-10-Methenyltetrahydrofolate <-> H+ + 10-Formyltetrahydrofolate  (cytosol_0)
   Genes: Lelliottia_amnigena_S10_bc10__testmultiplegenomes.RAST.CDS.4006

4. rxn03005, EC 2.1.2.2
   2 H+ + Tetrahydrofolate + N-Formyl-GAR <-> H2O + 5-10-Methenyltetrahydrofolate + GAR  (cytosol_0)
   Genes: Lelliottia_amnigena_S10_bc10__testmultiplegenomes.RAST.CDS.1338

5. S Aminomethyldihydrolipoylprotein 6S tetrahydrofolate aminomethyltransferase ammonia forming, EC 2.1.2.10
   H2O + 5-10-Methenyltetrahydrofolate <-> H+ + 5-Formyltetrahydrofolate  (cytosol_0)
   Genes: Lelliottia_amnigena_S10_bc10__testmultiplegenomes.RAST.CDS.1408

6. 5-Formyltetrahydrofolate cyclo-ligase (ADP-forming), EC 6.3.3.2
   ATP + 5-Formyltetrahydrofolate -> ADP + Phosphate + 5-10-Methenyltetrahydrofolate  (cytosol_0)
   Genes: Lelliottia_amnigena_S10_bc10__testmultiplegenomes.RAST.CDS.1856

7. 5,6,7,8-Tetrahydrofolate:NADP+ oxidoreductase, EC 1.5.1.3
   NADP + Tetrahydrofolate <-> NADPH + H+ + Dihydrofolate  (cytosol_0)
   Genes: (Lelliottia_amnigena_S10_bc10__testmultiplegenomes.RAST.CDS.5057 or Lelliottia_amnigena_S10_bc10__testmultiplegenomes.RAST.CDS.5058) or Lelliottia_amnigena_S10_bc10__testmultiplegenomes.RAST.CDS.3583

8. Dihydrofolate:NADP+ oxidoreductase, EC 1.5.1.3
   NADP + Dihydrofolate <-> NADPH + H+ + Folate  (cytosol_0)
   Genes: (Lelliottia_amnigena_S10_bc10__testmultiplegenomes.RAST.CDS.5057 or Lelliottia_amnigena_S10_bc10__testmultiplegenomes.RAST.CDS.5058) or Lelliottia_amnigena_S10_bc10__testmultiplegenomes.RAST.CDS.3583

Subsystem: One carbon pool by folate